Organism: Salinisphaera shabanensis E1L3A. Proteins placed by automatic annotation (unreviewed entries).

Sub-pathway: FAD from FMN
Step 1 of 1: FAD synthase (EC 2.7.7.2); riboflavin kinase (EC 2.7.1.26). Genes: ribF (SSPSH_003254, U2EHP2)
  FMN + ATP + H(+) = FAD + diphosphate [RHEA:17237]
  riboflavin + ATP = FMN + ADP + H(+) [RHEA:14357]

Pathway: FAD biosynthesis (cofactor biosynthesis) in Salinisphaera shabanensis E1L3A.
